COMMD4: predicted functional interactions
Reactome functional interaction network. Organism: Homo sapiens.

- COMMD4 has a predicted functional interaction (classifier score) with COMMD10 (0.91), COMMD6 (0.93), COMMD8 (0.95).